A KEGG organism pathway
Organism: Qipengyuania psychrotolerans (Prokaryotes > Bacteria > Alphaproteobacteria > Qipengyuania)
Genes are placed on KEGG's reference pathway by orthology. The organism may not use every step.

## Interactions and regulation (reference wiring, genes placed by orthology)
K3166_03115 [ptsH] activates K3166_03120 [manXa] by phosphorylation.
K3166_03120 [manXa] is linked to D-Mannose 6-phosphate (relation type not given).
D-Mannose is linked to K3166_03120 [manXa] (relation type not given).

## Genes
K3166_03115: HPr family phosphocarrier protein [K02784]
K3166_03120: PTS sugar transporter subunit IIA [K02793; EC 2.7.1.191]
ptsP (K3166_02145): phosphoenolpyruvate--protein phosphotransferase [K08484; EC 2.7.3.9]

This pathway is Phosphotransferase system (PTS) - Qipengyuania psychrotolerans.
KEGG pathway qps02060
Class: Environmental Information Processing > Membrane transport
